DUMP biosynthesis in Candidatus Magnetobacterium bavaricum

Class: Pyrimidine metabolism. Proteins placed by automatic annotation (unreviewed entries).

Sub-pathway: dUMP from dCTP (dUTP route)
Step 1 of 2: dCTP deaminase (EC 3.5.4.13). Genes: dcd (MBAV_005536, A0A0F3GK61)
  dCTP + H2O + H(+) = dUTP + NH4(+) [RHEA:22680]
